Catabolism of benzyl esters into benzoates (areCBA operon) (SMP0540719)

Organism: Vibrio cholerae
Category: Metabolite Pathway / Metabolic
Propagated by homology from SMP0290485

Description
The areCBA operon in Acinetobacter sp. strain ADP1 is activated in response to the presence of aromatic compounds, particularly benzyl acetate, which diffuses into the bacterial cell when its extracellular concentration reaches a threshold level. Upon entry into the cell, benzyl acetate serves as an inducer that triggers the transcriptional activation of the operon through the action of the regulatory protein AreR. AreR, a member of the NtrC/XylR family, binds to specific regulatory sequences located upstream of the promoter region of the areCBA operon, enhancing the RNA polymerase recruitment and initiation of transcription. The operon comprises three genes: areA, areB, and areC. The AreA protein, an esterase, catalyzes the hydrolysis of benzyl acetate, converting it into benzyl alcohol and acetic acid, thereby initiating the degradation process. Subsequently, the alcohol is converted into benzaldehyde by the action of AreB, an alcohol dehydrogenase, which facilitates the oxidation of benzyl alcohol to its corresponding aldehyde. Finally, AreC, a dehydrogenase, further processes benzaldehyde into salicylate, which integrates into the β-ketoadipate pathway for subsequent degradation, allowing the bacteria to utilize these aromatic compounds as carbon sources. This structured sequence of reactions, coupled with AreR's regulatory function, ensures efficient catabolism of benzyl alkanoates, allowing Acinetobacter sp. strain ADP1 to thrive in environments rich in these compounds. The coordinate induction of the areCBA operon through AreR exemplifies a finely tuned mechanism that responds dynamically to environmental cues, ultimately facilitating the bacterium's adaptability and metabolic versatility.

Proteins
Transcriptional regulator; DNA-directed RNA polymerase subunit alpha; DNA-directed RNA polymerase subunit beta; DNA-directed RNA polymerase; DNA-directed RNA polymerase subunit omega; Betaine aldehyde dehydrogenase; S-(hydroxymethyl)glutathione dehydrogenase; RpoA

Genes in the diagram
FLM12_16390, rpoA, rpoC, rpoB, rpoZ, betB, D6U24_19230

Compounds and other labels in the diagram
Acetic acid; Benzaldehyde; Benzyl acetate; Benzyl alcohol; Hydrogen Ion; NAD; NADH; Promoter; transcriptional regulator; Water; Zinc (II) ion